A KEGG organism pathway
Organism: Triticum urartu (red wild einkorn wheat) (Eukaryotes > Plants > Monocots > Grass family)
Derived from the reference map by orthology, which does not show that the pathway is active here.

## Reaction sequence 1
1. UDP-glucose => UDP-4-dehydro-6-deoxy-D-glucose. UDP-glucose <=> UDP-4-dehydro-6-deoxy-D-glucose + H2O (R00293, EC 4.2.1.76). Catalysed by UDP-glucose 4,6-dehydratase: 125507330, 125523017, 125552125.
2. UDP-4-dehydro-6-deoxy-D-glucose <=> UDP-4-keto-rhamnose (R08704, EC 1.1.1.-, 5.1.3.-). Catalysed by 3,5-epimerase/4-reductase: NRS/ER (125514107), 125514115.
3. UDP-4-keto-rhamnose => UDP-L-rhamnose. UDP-4-keto-rhamnose + NADPH + H+ <=> UDP-L-rhamnose + NADP+ (R08705, EC 1.1.1.-). Catalysed by 3,5-epimerase/4-reductase: NRS/ER, 125514115.

## Reaction sequence 2
1. GDP-mannose => GDP-4-dehydro-6-deoxy-D-mannose. GDP-mannose <=> GDP-4-dehydro-6-deoxy-D-mannose + H2O (R00888, EC 4.2.1.47). Catalysed by GDPmannose 4,6-dehydratase: 125520467, 125526520.
2. GDP-4-dehydro-6-deoxy-D-mannose => GDP-L-fucose. GDP-L-fucose + NADP+ <=> GDP-4-dehydro-6-deoxy-D-mannose + NADPH + H+ (R05692, EC 1.1.1.271). Catalysed by GDP-L-fucose synthase: 125520506.

## Reaction sequence 3 (genes listed for only part of it)
1. D-Ribulose 5-phosphate <=> D-Arabinose 5-phosphate. D-Arabinose 5-phosphate <=> D-Ribulose 5-phosphate (R01530, EC 5.3.1.13). Catalysed by arabinose-5-phosphate isomerase: SETH3 (125515858).
2. D-Arabinose 5-phosphate => 3-Deoxy-D-manno-octulosonate 8-phosphate. 3-Deoxy-D-manno-octulosonate 8-phosphate + Orthophosphate <=> Phosphoenolpyruvate + D-Arabinose 5-phosphate + H2O (R03254, EC 2.5.1.55). Catalysed by 2-dehydro-3-deoxyphosphooctonate aldolase (KDO 8-P synthase): 125535584.
3. 3-Deoxy-D-manno-octulosonate 8-phosphate => 3-Deoxy-D-manno-octulosonate. Reaction R03350. No gene is listed for this step.
4. 3-Deoxy-D-manno-octulosonate => CMP-3-deoxy-D-manno-octulosonate. CTP + 3-Deoxy-D-manno-octulosonate <=> Diphosphate + CMP-3-deoxy-D-manno-octulosonate (R03351, EC 2.7.7.38). Catalysed by 3-deoxy-manno-octulosonate cytidylyltransferase (CMP-KDO synthetase): CKS (125528841).

## Further reactions
- UDP-glucose => UDP-glucuronate. UDP-glucose + H2O + 2 NAD+ <=> UDP-glucuronate + 2 NADH + 2 H+ (R00286, EC 1.1.1.22). Catalysed by UDPglucose 6-dehydrogenase: 125510648, 125526750, 125551052, 125553531.
- D-Mannose 1-phosphate <=> GDP-mannose. GTP + D-Mannose 1-phosphate <=> Diphosphate + GDP-mannose (R00885, EC 2.7.7.13). Catalysed by mannose-1-phosphate guanylyltransferase: 125529346, 125545275, 125552547.
- Ferricytochrome b5 => Ferrocytochrome b5. NADH + 2 Ferricytochrome b5 <=> NAD+ + 2 Ferrocytochrome b5 + H+ (R00100, EC 1.6.2.2). Catalysed by cytochrome-b5 reductase: 125521976, 125543199, 125545118.
- D-Glucose 1-phosphate <=> UDP-glucose. UTP + D-Glucose 1-phosphate <=> Diphosphate + UDP-glucose (R00289, EC 2.7.7.64, 2.7.7.9). Catalysed by UTP--glucose-1-phosphate uridylyltransferase: 125510368; UDP-sugar pyrophosphorylase: USP (125519710); UTP---glucose-1-phosphate uridylyltransferase: 125521303, UGP3 (125521354).
- N-Acetyl-alpha-D-glucosamine 1-phosphate => UDP-N-acetyl-alpha-D-glucosamine. UTP + N-Acetyl-alpha-D-glucosamine 1-phosphate <=> Diphosphate + UDP-N-acetyl-alpha-D-glucosamine (R00416, EC 2.7.7.23). Catalysed by UDP-N-acetylglucosamine/UDP-N-acetylgalactosamine diphosphorylase: 125539488.

Name of this pathway: O-Antigen nucleotide sugar biosynthesis - Triticum urartu (red wild einkorn wheat)
KEGG pathway tua00541
Class: Metabolism > Glycan biosynthesis and metabolism

## Modules complete in this genome
- GDP-L-Fuc biosynthesis, GDP-Man => GDP-L-Fuc (M01016)
- UDP-L-Rha biosynthesis, UDP-Glc => UDP-L-Rha (M01021)
